Trehalose biosynthesis in Pseudomonas mucidolens

Class: Glycan biosynthesis. Proteins placed by automatic annotation (unreviewed entries).

Other members. Genes: SAMN05216202_2000 (A0A1H2MP92)
